Histidine biosynthesis in Halioglobus maricola IMCC14385

Genome GCF_009388985.1 (Gammaproteobacteria); 10 of 11 orthologous groups present.

- PrsA, Phosphoribosylpyrophosphate synthetase (COG0462; EC 2.7.6.1): EY643_RS03625 (WP_153240888.1, 310 aa)
- HisG, ATP phosphoribosyltransferase (COG0040; EC 2.4.2.17): EY643_RS04485 (WP_152661065.1, 211 aa)
- HisI2, Phosphoribosyl-ATP pyrophosphohydrolase (COG0140; EC 3.6.1.31): EY643_RS18695 (WP_153240678.1, 110 aa)
- HisI1, Phosphoribosyl-AMP cyclohydrolase (COG0139; EC 3.5.4.19): EY643_RS18690 (WP_240732763.1, 128 aa)
- HisA, Phosphoribosylformimino-5-aminoimidazole carboxamide ribonucleotide (ProFAR) isomerase (COG0106; EC 5.3.1.16): EY643_RS08080 (WP_152661718.1, 254 aa)
- HisF, Imidazole glycerol-phosphate, synthase subunit (COG0107; EC 4.3.2.10): EY643_RS18885 (WP_153240713.1, 257 aa)
- HisH, Imidazole glycerol-phosphate synthase, glutamine amidotransferase subunit (COG0118; EC 4.3.2.10): EY643_RS18890 (WP_153240714.1, 216 aa)
- HisB2, Imidazole glycerol-phosphate dehydratase (COG0131; EC 4.2.1.19): EY643_RS18895 (WP_153240715.1, 197 aa)
- HisB1/GmhB, Histidinol phosphatase, HAD superfamily (COG0241; EC 3.1.3.15): EY643_RS00045 (WP_152660279.1, 185 aa)
- HisD, Histidinol dehydrogenase (COG0141; EC 1.1.1.23): EY643_RS04490 (WP_205743204.1, 432 aa)
Not found in this genome: HIS2 (COG1387)
